Bradi2g29960 targets
Brachypodium distachyon, PlantRegMap

Method: promoter motif matches that lie in conserved elements or pass the FunTFBS conservation filter

Targets with a functional binding site (FunTFBS) (456):
Bradi1g00400, Bradi1g00530, Bradi1g02505, Bradi1g03340, Bradi1g03450, Bradi1g03800, Bradi1g04130, Bradi1g05655, Bradi1g06380, Bradi1g07870, Bradi1g08230, Bradi1g09250, Bradi1g09300, Bradi1g09470, Bradi1g09810, Bradi1g09980, Bradi1g10525, Bradi1g12320, Bradi1g12503, Bradi1g13750, Bradi1g15940, Bradi1g16170, Bradi1g16620, Bradi1g16700, Bradi1g17990,
Bradi1g18476, Bradi1g18607, Bradi1g18710, Bradi1g18720, Bradi1g18796, Bradi1g20290, Bradi1g20660, Bradi1g21030, Bradi1g21250, Bradi1g21850, Bradi1g21930, Bradi1g22970, Bradi1g23270, Bradi1g23350, Bradi1g23960, Bradi1g24325, Bradi1g24835, Bradi1g26603, Bradi1g27191, Bradi1g27410, Bradi1g27450, Bradi1g28167, Bradi1g28220, Bradi1g28260, Bradi1g29368,
Bradi1g29427, Bradi1g29435, Bradi1g29760, Bradi1g29820, Bradi1g29990, Bradi1g30805, Bradi1g31940, Bradi1g32970, Bradi1g34230, Bradi1g34793, Bradi1g34807, Bradi1g35905, Bradi1g36900, Bradi1g36950, Bradi1g37520, Bradi1g37736, Bradi1g38010, Bradi1g38210, Bradi1g39920, Bradi1g41750, Bradi1g42030, Bradi1g43120, Bradi1g46400, Bradi1g46410, Bradi1g46415,
Bradi1g47427, Bradi1g47450, Bradi1g48120, Bradi1g48910, Bradi1g49663, Bradi1g50020, Bradi1g50057, Bradi1g50470, Bradi1g50522, Bradi1g52100, Bradi1g52230, Bradi1g53370, Bradi1g53620, Bradi1g55067, Bradi1g55510, Bradi1g55825, Bradi1g56086, Bradi1g56704, Bradi1g57390, Bradi1g57520, Bradi1g58620, Bradi1g58802, Bradi1g60620, Bradi1g60817, Bradi1g60860,
Bradi1g61740, Bradi1g62360, Bradi1g63320, Bradi1g65480, Bradi1g65790, Bradi1g66120, Bradi1g66323, Bradi1g66571, Bradi1g67370, Bradi1g68516, Bradi1g68757, Bradi1g69725, Bradi1g69810, Bradi1g69820, Bradi1g70180, Bradi1g71410, Bradi1g71420, Bradi1g71760, Bradi1g72092, Bradi1g72718, Bradi1g73873, Bradi1g74161, Bradi1g75200, Bradi1g76610, Bradi1g76981,
Bradi1g77179, Bradi1g77182, Bradi1g77435, Bradi1g77440, Bradi1g77940, Bradi1g78680, Bradi2g01100, Bradi2g01550, Bradi2g02503, Bradi2g02817, Bradi2g03717, Bradi2g04161, Bradi2g04460, Bradi2g04471, Bradi2g05190, Bradi2g05460, Bradi2g05705, Bradi2g05710, Bradi2g06190, Bradi2g07263, Bradi2g07284, Bradi2g07400, Bradi2g09177, Bradi2g10211, Bradi2g11770,
Bradi2g12050, Bradi2g12053, Bradi2g12933, Bradi2g12937, Bradi2g14260, Bradi2g14270, Bradi2g14440, Bradi2g14530, Bradi2g14820, Bradi2g15940, Bradi2g16050, Bradi2g16223, Bradi2g17050, Bradi2g17350, Bradi2g17702, Bradi2g17926, Bradi2g18660, Bradi2g18860, Bradi2g19030, Bradi2g19415, Bradi2g19572, Bradi2g20302, Bradi2g21250, Bradi2g21770, Bradi2g22360,
Bradi2g24360, Bradi2g24715, Bradi2g24950, Bradi2g25745, Bradi2g25930, Bradi2g26190, Bradi2g27840, Bradi2g28890, Bradi2g30190, Bradi2g32957, Bradi2g33030, Bradi2g33260, Bradi2g34052, Bradi2g34580, Bradi2g35100, Bradi2g35570, Bradi2g36730, Bradi2g36840, Bradi2g37410, Bradi2g37420, Bradi2g38160, Bradi2g39330, Bradi2g40170, Bradi2g40660, Bradi2g40670,
Bradi2g41170, Bradi2g41237, Bradi2g41380, Bradi2g41430, Bradi2g41690, Bradi2g42075, Bradi2g42310, Bradi2g43720, Bradi2g43740, Bradi2g44160, Bradi2g45330, Bradi2g46780, Bradi2g46810, Bradi2g47840, Bradi2g47930, Bradi2g48310, Bradi2g48500, Bradi2g48650, Bradi2g49840, Bradi2g49980, Bradi2g50139, Bradi2g50260, Bradi2g50670, Bradi2g50860, Bradi2g51430,
Bradi2g51670, Bradi2g52180, Bradi2g52460, Bradi2g53530, Bradi2g53930, Bradi2g54300, Bradi2g55140, Bradi2g55750, Bradi2g56330, Bradi2g56435, Bradi2g56470, Bradi2g57027, Bradi2g57240, Bradi2g57910, Bradi2g58277, Bradi2g58420, Bradi2g58697, Bradi2g61400, Bradi2g61540, Bradi2g61940, Bradi2g62090, Bradi2g62418, Bradi2g62566, Bradi3g00430, Bradi3g02232,
Bradi3g02240, Bradi3g02252, Bradi3g02371, Bradi3g02487, Bradi3g02497, Bradi3g02730, Bradi3g02950, Bradi3g03080, Bradi3g04705, Bradi3g05010, Bradi3g05640, Bradi3g06066, Bradi3g08168, Bradi3g08317, Bradi3g10360, Bradi3g10680, Bradi3g10865, Bradi3g13300, Bradi3g13660, Bradi3g13810, Bradi3g14160, Bradi3g14165, Bradi3g15020, Bradi3g16030, Bradi3g16427,
Bradi3g16895, Bradi3g17027, Bradi3g17981, Bradi3g18070, Bradi3g19611, Bradi3g20110, Bradi3g21020, Bradi3g21661, Bradi3g22720, Bradi3g22887, Bradi3g23367, Bradi3g23380, Bradi3g26377, Bradi3g27775, Bradi3g28210, Bradi3g28890, Bradi3g29483, Bradi3g30075, Bradi3g30080, Bradi3g30106, Bradi3g31515, Bradi3g31980, Bradi3g32080, Bradi3g32770, Bradi3g32793,
Bradi3g32820, Bradi3g32860, Bradi3g33350, Bradi3g34370, Bradi3g35280, Bradi3g36020, Bradi3g37967, Bradi3g38169, Bradi3g38277, Bradi3g38596, Bradi3g38831, Bradi3g38930, Bradi3g39235, Bradi3g39240, Bradi3g40205, Bradi3g40994, Bradi3g41200, Bradi3g42390, Bradi3g43070, Bradi3g43840, Bradi3g44120, Bradi3g44130, Bradi3g44280, Bradi3g44500, Bradi3g46830,
Bradi3g47027, Bradi3g47472, Bradi3g47537, Bradi3g49420, Bradi3g51577, Bradi3g51781, Bradi3g52470, Bradi3g52951, Bradi3g53490, Bradi3g53502, Bradi3g53740, Bradi3g55602, Bradi3g55710, Bradi3g55805, Bradi3g56870, Bradi3g57050, Bradi3g59795, Bradi3g59800, Bradi3g60190, Bradi3g60490, Bradi4g01185, Bradi4g01250, Bradi4g02575, Bradi4g03700, Bradi4g04040,
Bradi4g05560, Bradi4g05903, Bradi4g05995, Bradi4g06010, Bradi4g06137, Bradi4g06650, Bradi4g06655, Bradi4g07450, Bradi4g07538, Bradi4g07945, Bradi4g08630, Bradi4g09180, Bradi4g09832, Bradi4g10447, Bradi4g11116, Bradi4g11380, Bradi4g11470, Bradi4g11605, Bradi4g12610, Bradi4g13490, Bradi4g13740, Bradi4g13798, Bradi4g14540, Bradi4g14722, Bradi4g14780,
Bradi4g15100, Bradi4g15290, Bradi4g16230, Bradi4g16980, Bradi4g19080, Bradi4g20810, Bradi4g21120, Bradi4g22169, Bradi4g22862, Bradi4g23040, Bradi4g23696, Bradi4g24120, Bradi4g24840, Bradi4g26125, Bradi4g26905, Bradi4g27550, Bradi4g28733, Bradi4g28741, Bradi4g29400, Bradi4g30750, Bradi4g30897, Bradi4g31158, Bradi4g31508, Bradi4g31930, Bradi4g32230,
Bradi4g33286, Bradi4g33830, Bradi4g34170, Bradi4g34755, Bradi4g34880, Bradi4g35030, Bradi4g35680, Bradi4g35867, Bradi4g36780, Bradi4g38147, Bradi4g38830, Bradi4g39400, Bradi4g40280, Bradi4g40790, Bradi4g41270, Bradi4g41390, Bradi4g41870, Bradi4g42649, Bradi4g43117, Bradi4g43980, Bradi4g44490, Bradi4g44610, Bradi4g45531, Bradi5g01827, Bradi5g02423,
Bradi5g02490, Bradi5g03244, Bradi5g03977, Bradi5g04650, Bradi5g06147, Bradi5g06504, Bradi5g09170, Bradi5g09265, Bradi5g11110, Bradi5g11255, Bradi5g11925, Bradi5g12285, Bradi5g12360, Bradi5g12610, Bradi5g13350, Bradi5g13440, Bradi5g13790, Bradi5g13800, Bradi5g14060, Bradi5g14070, Bradi5g15692, Bradi5g16485, Bradi5g16780, Bradi5g16917, Bradi5g17600,
Bradi5g17870, Bradi5g17970, Bradi5g18880, Bradi5g23280, Bradi5g24690, Bradi5g24960

Targets with a motif in a conserved element (1056):
Bradi2g30500, Bradi1g31987, Bradi1g24220, Bradi3g32220, Bradi5g24420, Bradi2g57280, Bradi2g16600, Bradi5g19660, Bradi2g35040, Bradi1g28273, Bradi3g41840, Bradi3g38110, Bradi1g59880, Bradi2g16420, Bradi4g00330, Bradi2g03800, Bradi2g41660, Bradi4g29075, Bradi2g47680, Bradi3g15905, Bradi1g12550, Bradi3g60483, Bradi3g00420, Bradi1g59792, Bradi3g56170,
Bradi1g19370, Bradi2g05280, Bradi1g34712, Bradi2g57630, Bradi2g53470, Bradi2g01217, Bradi2g17591, Bradi2g02950, Bradi3g54475, Bradi2g37790, Bradi5g26987, Bradi1g33235, Bradi1g33506, Bradi2g31540, Bradi1g46280, Bradi4g13750, Bradi3g18440, Bradi2g23680, Bradi4g37960, Bradi2g47430, Bradi4g38770, Bradi1g38000, Bradi3g60880, Bradi2g03090, Bradi2g48220,
Bradi2g46662, Bradi3g22960, Bradi2g24806, Bradi5g13880, Bradi1g36052, Bradi1g16780, Bradi4g13240, Bradi3g49500, Bradi1g71330, Bradi2g48960, Bradi3g42920, Bradi4g32315, Bradi4g03107, Bradi1g13020, Bradi3g27420, Bradi3g33490, Bradi4g28930, Bradi2g50973, Bradi1g33360, Bradi3g01667, Bradi4g37930, Bradi1g54598, Bradi4g35920, Bradi3g47190, Bradi2g46340,
Bradi2g45961, Bradi1g34660, Bradi1g49900, Bradi4g39987, Bradi1g64687, Bradi1g34170, Bradi3g34580, Bradi3g36900, Bradi5g20210, Bradi2g62257, Bradi1g65925, Bradi4g32050, Bradi2g09243, Bradi3g56050, Bradi1g19540, Bradi4g30030, Bradi2g61920, Bradi4g32840, Bradi1g51800, Bradi1g19710, Bradi1g11750, Bradi1g50890, Bradi3g13585, Bradi4g07854, Bradi2g11520,
Bradi3g41007, Bradi1g41780, Bradi5g23210, Bradi1g24160, Bradi4g02700, Bradi2g16130, Bradi2g02410, Bradi2g12115, Bradi2g52030, Bradi3g01817, Bradi3g51437, Bradi3g36450, Bradi2g00310, Bradi1g20880, Bradi2g08610, Bradi2g33165, Bradi1g05860, Bradi3g27252, Bradi3g36437, Bradi2g45970, Bradi1g01021, Bradi2g09700, Bradi1g53295, Bradi3g54500, Bradi2g10472,
Bradi2g61875, Bradi4g05660, Bradi2g46937, Bradi2g48160, Bradi2g61310, Bradi2g16780, Bradi1g22020, Bradi2g31087, Bradi3g41530, Bradi2g16364, Bradi2g23507, Bradi1g19210, Bradi3g27630, Bradi2g60110, Bradi1g48230, Bradi2g03140, Bradi2g53940, Bradi2g38256, Bradi1g44777, Bradi5g11810, Bradi1g26746, Bradi3g44217, Bradi3g17960, Bradi2g00627, Bradi1g44080,
Bradi2g49720, Bradi1g03440, Bradi2g42210, Bradi2g41915, Bradi1g47050, Bradi3g54597, Bradi1g04940, Bradi2g58565, Bradi2g57697, Bradi1g01160, Bradi2g36417, Bradi3g12720, Bradi1g24940, Bradi1g04950, Bradi2g33070, Bradi1g76157, Bradi2g42480, Bradi2g21050, Bradi5g09230, Bradi1g13827, Bradi2g07060, Bradi4g11080, Bradi5g25291, Bradi2g06730, Bradi4g36507,
Bradi3g55130, Bradi4g29370, Bradi3g07510, Bradi4g40970, Bradi5g08510, Bradi1g09320, Bradi1g21907, Bradi2g52430, Bradi1g21190, Bradi3g57710, Bradi3g55160, Bradi2g47920, Bradi2g53970, Bradi2g02870, Bradi3g15570, Bradi4g07451, Bradi1g29980, Bradi5g17590, Bradi1g64940, Bradi2g11560, Bradi2g56990, Bradi5g08805, Bradi3g15660, Bradi2g08322, Bradi2g31560,
Bradi4g01290, Bradi5g19760, Bradi2g55926, Bradi5g27570, Bradi2g22310, Bradi3g33840, Bradi1g15820, Bradi3g33377, Bradi2g02930, Bradi3g37060, Bradi1g06425, Bradi1g49750, Bradi5g04075, Bradi4g10280, Bradi1g24030, Bradi4g14881, Bradi2g43890, Bradi1g64740, Bradi4g26233, Bradi2g38432, Bradi3g37906, Bradi2g48210, Bradi5g00478, Bradi3g46540, Bradi3g59790,
Bradi1g73748, Bradi1g18250, Bradi2g24390, Bradi5g22375, Bradi3g08780, Bradi3g52847, Bradi4g41505, Bradi1g48020, Bradi1g21555, Bradi2g61712, Bradi4g38822, Bradi2g52011, Bradi3g57990, Bradi4g20520, Bradi2g03051, Bradi2g45530, Bradi1g20340, Bradi2g25374, Bradi1g64927, Bradi3g33920, Bradi2g52350, Bradi1g19860, Bradi1g62780, Bradi1g32840, Bradi3g09510,
Bradi3g32441, Bradi2g09760, Bradi3g45900, Bradi2g03617, Bradi5g20827, Bradi2g54380, Bradi2g52170, Bradi2g03710, Bradi2g14780, Bradi3g32551, Bradi2g49371, Bradi3g57425, Bradi1g01520, Bradi2g45437, Bradi1g70580, Bradi2g61820, Bradi3g36357, Bradi4g27950, Bradi1g49130, Bradi1g50881, Bradi2g24410, Bradi2g14330, Bradi4g38580, Bradi3g05767, Bradi2g44942,
Bradi1g72890, Bradi3g04480, Bradi5g24595, Bradi1g07660, Bradi3g47580, Bradi4g13830, Bradi5g26812, Bradi3g12950, Bradi2g06200, Bradi3g54980, Bradi1g49890, Bradi1g05550, Bradi1g63010, Bradi5g26240, Bradi2g50270, Bradi4g25990, Bradi1g52960, Bradi1g57152, Bradi3g32370, Bradi2g52250, Bradi2g44260, Bradi2g46290, Bradi1g04450, Bradi5g09356, Bradi4g24767,
Bradi3g06680, Bradi2g02200, Bradi3g19180, Bradi3g03430, Bradi1g65060, Bradi2g47177, Bradi1g39950, Bradi2g16020, Bradi1g56160, Bradi4g20174, Bradi1g13340, Bradi2g35660, Bradi2g44760, Bradi1g72400, Bradi1g73960, Bradi2g27160, Bradi2g34785, Bradi1g25860, Bradi2g48279, Bradi4g17850, Bradi4g04725, Bradi2g10071, Bradi1g03100, Bradi1g24796, Bradi3g38430,
Bradi2g53100, Bradi5g09323, Bradi2g61330, Bradi3g34420, Bradi3g40907, Bradi4g30380, Bradi3g01398, Bradi3g42860, Bradi3g34375, Bradi1g15660, Bradi1g62691, Bradi3g26147, Bradi3g37520, Bradi3g37223, Bradi1g55400, Bradi3g19310, Bradi2g03910, Bradi2g43155, Bradi2g46840, Bradi1g78480, Bradi2g21780, Bradi3g06280, Bradi3g19530, Bradi2g19480, Bradi1g26980,
Bradi1g15826, Bradi1g76510, Bradi3g60640, Bradi3g07170, Bradi2g41495, Bradi2g06450, Bradi3g04140, Bradi5g26861, Bradi3g03140, Bradi4g10500, Bradi2g46298, Bradi2g04590, Bradi4g01910, Bradi1g56710, Bradi2g18561, Bradi1g39282, Bradi2g41150, Bradi3g57820, Bradi4g40675, Bradi5g24950, Bradi5g23520, Bradi2g34750, Bradi2g07586, Bradi2g16200, Bradi2g20170,
Bradi4g08690, Bradi4g28910, Bradi2g06460, Bradi2g46720, Bradi1g13030, Bradi2g61810, Bradi2g07290, Bradi2g61300, Bradi2g23906, Bradi1g42550, Bradi1g26815, Bradi1g01030, Bradi1g57180, Bradi1g50497, Bradi3g01880, Bradi2g52026, Bradi3g30600, Bradi3g58720, Bradi4g06290, Bradi2g53050, Bradi3g07160, Bradi1g00750, Bradi1g49997, Bradi3g05020, Bradi1g70670,
Bradi3g38620, Bradi3g47500, Bradi3g55520, Bradi3g17147, Bradi1g67467, Bradi1g30370, Bradi4g19110, Bradi1g65725, Bradi4g12065, Bradi1g30300, Bradi3g56975, Bradi2g18020, Bradi3g36530, Bradi3g06193, Bradi1g30430, Bradi2g44510, Bradi1g63050, Bradi2g49727, Bradi2g10117, Bradi2g15860, Bradi1g09700, Bradi3g14090, Bradi1g04561, Bradi5g27071, Bradi2g51510,
Bradi1g78105, Bradi3g11370, Bradi4g26776, Bradi3g04500, Bradi2g53235, Bradi1g51650, Bradi3g19077, Bradi5g16530, Bradi2g04960, Bradi1g69780, Bradi1g07090, Bradi2g39641, Bradi1g04550, Bradi2g15681, Bradi1g44700, Bradi2g60800, Bradi1g08326, Bradi5g07541, Bradi4g04691, Bradi4g40960, Bradi2g31750, Bradi3g04800, Bradi1g58876, Bradi1g74970, Bradi3g49480,
Bradi5g22640, Bradi2g46250, Bradi2g18290, Bradi1g48800, Bradi1g68520, Bradi4g45254, Bradi5g13435, Bradi5g03643, Bradi2g18717, Bradi2g15890, Bradi4g32380, Bradi2g14840, Bradi4g44740, Bradi3g55140, Bradi3g42440, Bradi4g03810, Bradi4g13836, Bradi2g38737, Bradi3g19070, Bradi2g61387, Bradi5g20330, Bradi2g47960, Bradi3g38115, Bradi3g32460, Bradi5g18680,
Bradi3g47860, Bradi3g19060, Bradi2g14927, Bradi1g72330, Bradi2g61860, Bradi2g60400, Bradi3g31865, Bradi1g57635, Bradi3g54210, Bradi4g41802, Bradi4g00590, Bradi2g49520, Bradi2g07370, Bradi1g24450, Bradi1g28880, Bradi1g75507, Bradi2g57952, Bradi1g53567, Bradi1g70110, Bradi2g37260, Bradi1g27820, Bradi4g06017, Bradi1g26744, Bradi2g00280, Bradi1g06887,
Bradi1g48477, Bradi2g07840, Bradi5g09210, Bradi2g20893, Bradi4g03820, Bradi5g09817, Bradi1g30920, Bradi4g08400, Bradi1g64110, Bradi3g60027, Bradi1g55560, Bradi4g00450, Bradi3g33470, Bradi2g36410, Bradi2g18280, Bradi1g48278, Bradi3g26980, Bradi5g20900, Bradi5g19840, Bradi2g23230, Bradi1g47945, Bradi5g20810, Bradi5g15700, Bradi4g02842, Bradi1g17510,
Bradi5g26980, Bradi1g15600, Bradi3g07292, Bradi4g36570, Bradi2g58460, Bradi3g06745, Bradi4g38591, Bradi5g08320, Bradi2g00240, Bradi3g07270, Bradi4g04113, Bradi3g36520, Bradi4g36210, Bradi4g30667, Bradi1g10720, Bradi2g57470, Bradi3g13615, Bradi3g45281, Bradi1g07210, Bradi5g09430, Bradi2g59400, Bradi1g10605, Bradi3g04947, Bradi2g19207, Bradi3g41590,
Bradi2g36725, Bradi2g11500, Bradi2g26024, Bradi2g34030, Bradi1g63805, Bradi5g02906, Bradi5g22920, Bradi3g33910, Bradi3g44690, Bradi5g08591, Bradi2g16190, Bradi2g04723, Bradi5g13870, Bradi1g19950, Bradi3g57657, Bradi2g55807, Bradi1g65930, Bradi5g25630, Bradi2g42430, Bradi1g64597, Bradi1g34200, Bradi2g39840, Bradi3g36950, Bradi3g42025, Bradi1g47970,
Bradi3g57260, Bradi3g38370, Bradi3g29730, Bradi4g28940, Bradi1g06686, Bradi3g16990, Bradi3g37840, Bradi5g21850, Bradi2g60810, Bradi1g33570, Bradi2g02730, Bradi5g26983, Bradi2g04280, Bradi2g14801, Bradi2g14120, Bradi1g34760, Bradi1g20570, Bradi1g70030, Bradi4g05570, Bradi1g60050, Bradi2g17240, Bradi2g45053, Bradi3g41010, Bradi3g32407, Bradi2g58500,
Bradi1g07190, Bradi4g36580, Bradi2g53283, Bradi1g07490, Bradi3g30180, Bradi4g02390, Bradi2g20767, Bradi1g54840, Bradi4g13431, Bradi3g13540, Bradi3g08900, Bradi2g21185, Bradi3g14270, Bradi2g15960, Bradi2g38481, Bradi2g13820, Bradi3g50800, Bradi2g57160, Bradi2g61085, Bradi5g07216, Bradi2g00247, Bradi2g09060, Bradi1g15780, Bradi4g06970, Bradi5g10416,
Bradi2g16970, Bradi4g03114, Bradi5g25980, Bradi3g49370, Bradi2g38791, Bradi4g41137, Bradi2g07293, Bradi2g13380, Bradi2g38870, Bradi1g22060, Bradi1g67740, Bradi2g17390, Bradi1g28267, Bradi3g29070, Bradi2g46880, Bradi2g56000, Bradi3g00840, Bradi2g45730, Bradi1g15370, Bradi1g06160, Bradi1g43840, Bradi4g01620, Bradi1g54610, Bradi1g77470, Bradi3g28740,
Bradi2g60300, Bradi3g37580, Bradi3g20610, Bradi5g23560, Bradi3g51700, Bradi1g59030, Bradi1g09950, Bradi2g12100, Bradi1g62900, Bradi2g58710, Bradi2g37547, Bradi3g01412, Bradi5g15832, Bradi2g24400, Bradi5g10630, Bradi5g14180, Bradi1g51242, Bradi5g20040, Bradi1g12510, Bradi1g19110, Bradi2g26342, Bradi4g35590, Bradi3g48935, Bradi2g49560, Bradi5g12820,
Bradi3g05480, Bradi1g57120, Bradi1g32410, Bradi2g15606, Bradi3g37620, Bradi1g48110, Bradi2g50406, Bradi4g02690, Bradi3g52856, Bradi2g19997, Bradi5g12055, Bradi1g06340, Bradi2g12400, Bradi3g08715, Bradi1g65600, Bradi2g41210, Bradi2g40582, Bradi2g25050, Bradi2g21330, Bradi2g50740, Bradi1g36960, Bradi2g26455, Bradi1g08135, Bradi2g35110, Bradi1g32370,
Bradi2g22000, Bradi2g37830, Bradi3g36167, Bradi2g04292, Bradi3g18320, Bradi3g29917, Bradi1g25420, Bradi1g62950, Bradi1g02990, Bradi4g23470, Bradi3g09560, Bradi2g58390, Bradi2g15700, Bradi2g56240, Bradi3g33390, Bradi2g40046, Bradi1g72320, Bradi1g20715, Bradi4g07534, Bradi3g05710, Bradi2g20590, Bradi2g49291, Bradi5g25100, Bradi2g55710, Bradi2g25460,
Bradi2g49590, Bradi2g49207, Bradi4g41610, Bradi3g53760, Bradi2g02426, Bradi1g33730, Bradi4g43920, Bradi4g28222, Bradi1g48275, Bradi2g00226, Bradi1g32180, Bradi3g55330, Bradi1g19200, Bradi3g54090, Bradi2g15270, Bradi2g54927, Bradi4g33315, Bradi1g51230, Bradi1g70430, Bradi1g67190, Bradi3g26385, Bradi2g52417, Bradi4g30460, Bradi1g69277, Bradi4g07390,
Bradi2g30400, Bradi2g55567, Bradi4g29008, Bradi2g56250, Bradi1g77330, Bradi2g46890, Bradi1g06650, Bradi3g30690, Bradi5g04590, Bradi1g71850, Bradi2g07710, Bradi1g48140, Bradi1g60720, Bradi2g47250, Bradi3g13580, Bradi3g54490, Bradi4g30070, Bradi5g16625, Bradi3g23120, Bradi3g46130, Bradi1g07540, Bradi2g62270, Bradi4g30160, Bradi3g19520, Bradi2g07852,
Bradi1g65785, Bradi2g04950, Bradi1g44710, Bradi1g14200, Bradi1g11040, Bradi1g19702, Bradi2g36557, Bradi2g56767, Bradi1g64310, Bradi5g25730, Bradi2g55910, Bradi3g41080, Bradi1g22510, Bradi2g59191, Bradi3g37900, Bradi2g15950, Bradi2g54120, Bradi5g23242, Bradi1g66167, Bradi3g47015, Bradi4g01270, Bradi3g58240, Bradi4g14170, Bradi3g08350, Bradi1g16590,
Bradi4g04120, Bradi3g19010, Bradi2g53870, Bradi1g01890, Bradi1g24930, Bradi1g11330, Bradi4g44770, Bradi4g38560, Bradi1g17210, Bradi2g10270, Bradi1g15280, Bradi2g26650, Bradi3g32459, Bradi2g25180, Bradi4g37950, Bradi2g10681, Bradi1g45361, Bradi1g35350, Bradi3g01190, Bradi1g17390, Bradi1g11070, Bradi3g53720, Bradi3g20590, Bradi2g52920, Bradi3g49197,
Bradi2g07190, Bradi2g59810, Bradi3g56527, Bradi3g12567, Bradi3g55340, Bradi1g30656, Bradi3g12760, Bradi2g56597, Bradi3g53130, Bradi5g02957, Bradi1g77111, Bradi3g15180, Bradi3g01560, Bradi1g00678, Bradi2g10570, Bradi3g32610, Bradi2g04725, Bradi5g19060, Bradi1g72750, Bradi2g19942, Bradi3g41460, Bradi2g15610, Bradi1g39110, Bradi1g69520, Bradi3g35618,
Bradi4g34013, Bradi3g42580, Bradi3g27081, Bradi2g00245, Bradi4g28165, Bradi2g58912, Bradi3g54377, Bradi1g64770, Bradi3g29060, Bradi4g00363, Bradi4g02940, Bradi5g03086, Bradi4g44832, Bradi1g31630, Bradi1g59587, Bradi5g16817, Bradi2g55417, Bradi1g60500, Bradi3g26160, Bradi4g00510, Bradi3g31115, Bradi2g43362, Bradi4g28905, Bradi2g31576, Bradi2g21317,
Bradi1g19870, Bradi2g45800, Bradi5g14260, Bradi1g76140, Bradi5g10140, Bradi1g54480, Bradi2g13180, Bradi4g33110, Bradi1g61477, Bradi2g54000, Bradi1g66896, Bradi1g54290, Bradi1g17920, Bradi1g55260, Bradi2g16580, Bradi1g73890, Bradi4g10621, Bradi5g17520, Bradi1g10300, Bradi1g54817, Bradi1g04300, Bradi1g44270, Bradi2g38357, Bradi1g09216, Bradi3g42710,
Bradi4g30017, Bradi2g48355, Bradi2g00256, Bradi3g42720, Bradi1g47743, Bradi5g26030, Bradi1g42516, Bradi1g20790, Bradi3g13800, Bradi2g05910, Bradi1g13520, Bradi4g38363, Bradi5g07760, Bradi3g02710, Bradi1g45540, Bradi2g54320, Bradi3g41850, Bradi4g35557, Bradi1g17590, Bradi5g23345, Bradi5g12865, Bradi1g34507, Bradi3g60040, Bradi5g14517, Bradi2g46395,
Bradi5g08220, Bradi1g25790, Bradi2g09707, Bradi1g24406, Bradi5g20425, Bradi3g30790, Bradi2g50130, Bradi2g03680, Bradi2g24193, Bradi1g65400, Bradi1g49740, Bradi2g62110, Bradi2g22770, Bradi2g55892, Bradi2g10400, Bradi3g08710, Bradi1g01330, Bradi2g49540, Bradi5g01450, Bradi3g60628, Bradi1g55740, Bradi2g15210, Bradi2g23670, Bradi4g42210, Bradi4g03121,
Bradi2g61080, Bradi1g67630, Bradi2g61970, Bradi2g49543, Bradi2g00824, Bradi1g34867, Bradi1g54663, Bradi2g58742, Bradi4g05469, Bradi2g18520, Bradi3g60710, Bradi4g06710, Bradi1g33600, Bradi1g11130, Bradi3g24710, Bradi4g42040, Bradi2g50967, Bradi1g63147, Bradi1g23610, Bradi2g36526, Bradi2g58490, Bradi2g26260, Bradi2g45710, Bradi2g55550, Bradi4g26560,
Bradi2g42490, Bradi2g35587, Bradi3g14240, Bradi2g27007, Bradi3g34077, Bradi2g19250, Bradi4g25780, Bradi3g60720, Bradi2g24737, Bradi3g08370, Bradi3g26741, Bradi1g17930, Bradi3g02555, Bradi3g17140, Bradi3g29535, Bradi2g16790, Bradi3g56129, Bradi1g09327, Bradi3g57590, Bradi1g00210, Bradi1g29672, Bradi3g57680, Bradi1g21787, Bradi3g42080, Bradi2g17210,
Bradi4g29870, Bradi3g48890, Bradi2g37810, Bradi3g04015, Bradi2g09810, Bradi5g24415, Bradi4g33495, Bradi1g17720, Bradi2g06540, Bradi4g06960, Bradi1g68460, Bradi3g11110, Bradi3g49467, Bradi4g33690, Bradi1g65870, Bradi2g04631, Bradi2g02940, Bradi3g41834, Bradi2g07380, Bradi5g03474, Bradi2g58020, Bradi2g55040, Bradi2g31100, Bradi1g70705, Bradi4g24630,
Bradi1g60800, Bradi3g32931, Bradi4g42790, Bradi2g04240, Bradi4g42330, Bradi1g48130, Bradi4g26430, Bradi4g12200, Bradi4g39381, Bradi1g71100, Bradi5g16330, Bradi2g48590, Bradi3g33800, Bradi3g36960, Bradi2g16320, Bradi2g07266, Bradi1g01600, Bradi3g33365, Bradi3g30165, Bradi1g69800, Bradi4g41070, Bradi4g35740, Bradi1g19190, Bradi1g76330, Bradi4g37267,
Bradi2g42000, Bradi1g45290, Bradi3g10190, Bradi3g02606, Bradi2g08823, Bradi1g78014
